MapMan bin: Protein homeostasis > protein storage > seed storage protein activities > 7S globulin family
Species: Chenopodium quinoa
Database: MapMan bin assignment (MapMan store resource 546)
Identifier: 19.5.1.4
Parent bin: Protein homeostasis > protein storage > seed storage protein activities
Child terms with annotated genes: Protein homeostasis > protein storage > seed storage protein activities > 7S globulin family > vicilin seed storage protein (1); Protein homeostasis > protein storage > seed storage protein activities > 7S globulin family > globulin seed storage protein (2); Protein homeostasis > protein storage > seed storage protein activities > 7S globulin family > globulin seed storage protein (PAP85) (4)

Protein homeostasis > protein storage > seed storage protein activities > 7S globulin family > vicilin seed storage protein (1):
- aur62003182-ra

Protein homeostasis > protein storage > seed storage protein activities > 7S globulin family > globulin seed storage protein (2):
aur62006523-ra, aur62025011-ra

Protein homeostasis > protein storage > seed storage protein activities > 7S globulin family > globulin seed storage protein (PAP85) (4):
- aur62028591-ra
- aur62032318-ra
- aur62033661-ra
- aur62034727-ra
